# Protein export - Anseongella ginsenosidimutans
KEGG pathway agd03060
Organism: Anseongella ginsenosidimutans (Prokaryotes > Bacteria > Bacteroidota > Anseongella)
Projected from a reference pathway through KEGG orthologs, so not all of it need apply to this organism.
Class: Genetic Information Processing > Folding, sorting and degradation

[Genes]
- secY (FRZ59_18025): preprotein translocase subunit SecY [K03076]
- secE (FRZ59_08275): preprotein translocase subunit SecE [K03073]
- secG (FRZ59_02395): preprotein translocase subunit SecG [K03075]
- FRZ59_12720: protein translocase subunit SecDF [K12257]
- yajC (FRZ59_13105): preprotein translocase subunit YajC [K03210]
- yidC (FRZ59_10625): membrane protein insertase YidC [K03217]
- secA (FRZ59_02565): preprotein translocase subunit SecA [K03070; EC 7.4.2.8]
- FRZ59_03740: signal recognition particle protein [K03106; EC 3.6.5.4]
- ffs (FRZ59_15995): signal recognition particle sRNA small type [K01983]
- ftsY (FRZ59_09340): signal recognition particle-docking protein FtsY [K03110]
- FRZ59_00795: twin-arginine translocase TatA/TatE family subunit [K03116]
- FRZ59_00800: twin-arginine translocase TatA/TatE family subunit [K03116]
- tatC (FRZ59_07370): twin-arginine translocase subunit TatC [K03118]
- lepB (FRZ59_15345): signal peptidase I [K03100; EC 3.4.21.89]
- lepB (FRZ59_17670): signal peptidase I [K03100; EC 3.4.21.89]
- FRZ59_01750: lipoprotein signal peptidase [K03101; EC 3.4.23.36]
